Organism: Cecembia calidifontis. Proteins placed by automatic annotation (unreviewed entries).

Member: 3-hydroxyacyl-CoA dehydrogenase (EC 1.1.1.35). Genes: BC751_0881 (A0A4V2F677)
  a (3S)-3-hydroxyacyl-CoA + NAD(+) = a 3-oxoacyl-CoA + NADH + H(+) [RHEA:22432]

Pathway: fatty acid beta-oxidation (lipid metabolism) in Cecembia calidifontis.
